One subsystem of EMBL GEMs Acetobacter aceti TMW2 1153, a genome-scale metabolic model of Acetobacter aceti TMW2 1153: 39 reactions and 32 genes.
The model file names no subsystems; reactions are grouped by the subsystem or pathway that their identifiers have in BiGG, VMH, KEGG or MetaCyc, so a group may be only a fragment of its pathway.

1. Acetylornithine deacetylase, EC 3.5.1.16
   N2-Acetyl-L-ornithine + H2O → Acetate + Ornithine  (cytosol)
   Genes: WP_077813353.1

2. Ornithine carbamoyltransferase, EC 2.1.3.3
   Carbamoyl phosphate + Ornithine ⇌ L-Citrulline + H+ + Phosphate  (cytosol)
   Genes: WP_077814048.1

3. Argininosuccinate synthase, EC 6.3.4.5
   L-Aspartate + ATP + L-Citrulline → AMP + N(omega)-(L-Arginino)succinate + H+ + Diphosphate  (cytosol)
   Genes: WP_077813098.1

4. Argininosuccinate lyase, EC 4.3.2.1
   N(omega)-(L-Arginino)succinate ⇌ L-Arginine + Fumarate  (cytosol)
   Genes: WP_077812824.1

5. L Arginine pyruvate transaminase, EC 2.6.1.84
   L-Arginine + Pyruvate ⇌ L-Alanine + 2-Oxoarginine  (cytosol)
   Genes: WP_077813107.1

6. Oxoarginine decarboxylase, EC 4.1.1.75
   H+ + 2-Oxoarginine → CO2 + 4-Guanidinobutanal  (cytosol)

7. 4 Guanidinobutanoate, EC 1.2.1.54
   H2O + NAD+ + 4-Guanidinobutanal → 2 H+ + NADH + 4 Guanidinobutanoate  (cytosol)
   Genes: WP_077814477.1

8. 4-Guanidinobutanoate amidinohydrolase, EC 3.5.3.7
   H2O + 4 Guanidinobutanoate → 4-Aminobutanoate + Urea  (cytosol)
   Genes: WP_077813116.1

9. 4-aminobutyrate transaminase, EC 2.6.1.19
   4-Aminobutanoate + 2-Oxoglutarate → L-Glutamate + Succinic semialdehyde  (cytosol)
   Genes: WP_077811688.1 or WP_077814049.1

10. N-acetylglutamate synthase, EC 2.3.1.1
   Acetyl-CoA + L-Glutamate → N-Acetyl-L-glutamate + CoA + H+  (cytosol)
   Genes: WP_077812267.1

11. Acetylglutamate kinase, EC 2.7.2.8
   N-Acetyl-L-glutamate + ATP → N-Acetyl-L-glutamyl 5-phosphate + ADP  (cytosol)
   Genes: WP_077813459.1

12. N-acetyl-g-glutamyl-phosphate reductase, EC 1.2.1.38
   N-Acetyl-L-glutamate 5-semialdehyde + NADP+ + Phosphate ⇌ N-Acetyl-L-glutamyl 5-phosphate + H+ + NADPH  (cytosol)
   Genes: WP_077812779.1

13. Acetylornithine transaminase, EC 2.6.1.11
   N2-Acetyl-L-ornithine + 2-Oxoglutarate ⇌ N-Acetyl-L-glutamate 5-semialdehyde + L-Glutamate  (cytosol)
   Genes: WP_077814049.1

14. N-acetylornithine deacetylase
   N-Acetyl-L-glutamate 5-semialdehyde + H2O → Acetate + L-Glutamate 5-semialdehyde  (cytosol)
   Genes: WP_077813353.1

15. L-glutamate 5-semialdehyde dehydratase (spontaneous)
   L-Glutamate 5-semialdehyde → 1-Pyrroline-5-carboxylate + H+ + H2O  (cytosol)
   Genes: none (spontaneous)

16. 1-pyrroline-5-carboxylate dehydrogenase, EC 1.5.1.12
   1-Pyrroline-5-carboxylate + 2 H2O + NAD+ → L-Glutamate + H+ + NADH  (cytosol)
   Genes: WP_077811948.1

17. Glutamate 5-kinase, EC 2.7.2.11
   ATP + L-Glutamate → ADP + L-Glutamate 5-phosphate  (cytosol)
   Genes: WP_077812598.1

18. Glutamate-5-semialdehyde dehydrogenase, EC 1.2.1.41
   L-Glutamate 5-phosphate + H+ + NADPH → L-Glutamate 5-semialdehyde + NADP+ + Phosphate  (cytosol)
   Genes: WP_077813129.1

19. Glutamate 5 semialdehyde dehydrogenase, EC 1.2.1.41
   L-Glutamate 5-phosphate + H+ + NADH → L-Glutamate 5-semialdehyde + NAD+ + Phosphate  (cytosol)
   Genes: WP_077813129.1

20. 2-keto-4-methylthiobutyrate transamination, EC 2.6.1.5, 2.6.1.57
   L-Glutamate + 2-keto-4-methylthiobutyrate → 2-Oxoglutarate + L-Methionine  (cytosol)
   Genes: WP_077812439.1

21. Ornithine transaminase, EC 2.6.1.13
   2-Oxoglutarate + Ornithine → L-Glutamate + L-Glutamate 5-semialdehyde  (cytosol)
   Genes: WP_077812087.1 or WP_077814049.1

22. Putrescine Transaminase, EC 2.6.1.82
   2-Oxoglutarate + Putrescine → 4-Aminobutanal + L-Glutamate  (cytosol)
   Genes: WP_077812087.1

23. Aminobutyraldehyde dehydrogenase, EC 1.2.1.3
   4-Aminobutanal + H2O + NAD+ → 4-Aminobutanoate + 2 H+ + NADH  (cytosol)
   Genes: WP_077811684.1 or WP_077814477.1

24. Pyrroline-5-carboxylate reductase, EC 1.5.1.2
   1-Pyrroline-5-carboxylate + 2 H+ + NADPH → NADP+ + L-Proline  (cytosol)
   Genes: WP_077813496.1

25. Proline dehydrogenase, EC 1.5.99.8
   FAD + L-Proline → 1-Pyrroline-5-carboxylate + FADH2 + H+  (cytosol)
   Genes: WP_077811948.1

26. Pyrroline-5-carboxylate reductase(nadh), EC 1.5.99.8
   1-Pyrroline-5-carboxylate + 2 H+ + NADH → NAD+ + L-Proline  (cytosol)
   Genes: WP_077813496.1

27. Succinate-semialdehyde dehydrogenase (NAD), EC 1.2.1.24
   H2O + NAD+ + Succinic semialdehyde → 2 H+ + NADH + Succinate  (cytosol)
   Genes: WP_077811545.1 or WP_077811723.1

28. Succinate-semialdehyde dehydrogenase (NADP), EC 1.2.1.79
   H2O + NADP+ + Succinic semialdehyde → 2 H+ + NADPH + Succinate  (cytosol)
   Genes: WP_077811545.1 or WP_077811723.1

29. Ornithine Decarboxylase, EC 4.1.1.17
   H+ + Ornithine → CO2 + Putrescine  (cytosol)
   Genes: WP_077812136.1

30. Spermidine synthase, EC 2.5.1.16
   S-Adenosylmethioninamine + Putrescine → 5-Methylthioadenosine + H+ + Spermidine  (cytosol)
   Genes: WP_077813500.1

31. Methylthioadenosine nucleosidase, EC 3.2.2.9
   5-Methylthioadenosine + H2O → 5-Methylthio-D-ribose + Adenine  (cytosol)
   Genes: WP_077813929.1

32. 5-methylthioribose kinase, EC 2.7.1.100
   5-Methylthio-D-ribose + ATP → ADP + H+ + 5-Methylthio-5-deoxy-D-ribose 1-phosphate  (cytosol)
   Genes: WP_077813325.1

33. 5-methylthioribose-1-phosphate isomerase, EC 5.3.1.23
   5-Methylthio-5-deoxy-D-ribose 1-phosphate ⇌ 5-Methylthio-5-deoxy-D-ribulose 1-phosphate  (cytosol)
   Genes: WP_077812773.1 or WP_077813325.1

34. 5-Methylthio-5-deoxy-D-ribulose 1-phosphate dehydratase, EC 4.2.1.109
   5-Methylthio-5-deoxy-D-ribulose 1-phosphate → H2O + 2,3-diketo-5-methylthio-1-phosphopentane  (cytosol)
   Genes: WP_077811570.1

35. 2,3-diketo-5-methylthio-1-phosphopentane degradation reaction
   3 H2O + 2 NAD+ + 2,3-diketo-5-methylthio-1-phosphopentane → Formate + 4 H+ + 2 NADH + Phosphate + 2-keto-4-methylthiobutyrate  (cytosol)

36. 5  methylthioadenosine phosphorylase, EC 2.4.2.28
   5-Methylthioadenosine + Phosphate → Adenine + 5-Methylthio-5-deoxy-D-ribose 1-phosphate  (cytosol)
   Genes: WP_077811499.1

37. Adenosylmethionine decarboxylase, EC 4.1.1.50
   S-Adenosyl-L-methionine + H+ → S-Adenosylmethioninamine + CO2  (cytosol)
   Genes: WP_077813501.1

38. Agmatinase, EC 3.5.3.11
   Agmatine + H2O → Putrescine + Urea  (cytosol)
   Genes: WP_077813115.1

39. Carbamoyl-phosphate synthase (glutamine-hydrolysing), EC 6.3.5.5
   2 ATP + L-Glutamine + H2O + Bicarbonate → 2 ADP + Carbamoyl phosphate + L-Glutamate + 2 H+ + Phosphate  (cytosol)
   Genes: WP_077813123.1 or WP_077813125.1 or (WP_077813123.1 and WP_077813125.1)

Genes: WP_077811688.1, WP_077814049.1, WP_077811684.1, WP_077814477.1, WP_077813459.1, WP_077812267.1, WP_077813353.1, WP_077813501.1, WP_077813115.1, WP_077812779.1, WP_077812824.1, WP_077813098.1, WP_077813107.1, WP_077813123.1, WP_077813125.1, WP_077813129.1, WP_077812598.1, WP_077813116.1, WP_077811570.1, WP_077813929.1, WP_077811499.1, WP_077812773.1, WP_077813325.1, WP_077814048.1, WP_077812136.1, WP_077812087.1, WP_077811948.1, WP_077813496.1, WP_077813500.1, WP_077811545.1, WP_077811723.1, WP_077812439.1

Subsystem: Arginine and proline metabolism